Histidine metabolism in Listeria rocourtiae FSL F6 920
Subsystem of EMBL GEMs Listeria rocourtiae FSL F6 920, a genome-scale metabolic model of Listeria rocourtiae FSL F6 920. It holds 9 reactions and 10 genes.
The model file names no subsystems; reactions are grouped by the subsystem or pathway that their identifiers have in BiGG, VMH, KEGG or MetaCyc, so a group may be only a fragment of its pathway.

1. Allantoate amidinohydrolase  reversible (ALLTAHr), EC 3.5.3.4
   Allantoate + H2O <-> (-)-Ureidoglycolate + Urea  (cytosol)
   Genes: WP_036071699.1

2. Histidinol-phosphatase (HISTP), EC 3.1.3.15
   H2O + L-Histidinol phosphate -> L-Histidinol + Phosphate  (cytosol)
   Genes: WP_036070362.1

3. Histidinol dehydrogenase (HISTD), EC 1.1.1.23
   H2O + L-Histidinol + 2 NAD+ -> 3 H+ + L-Histidine + 2 NADH  (cytosol)
   Genes: WP_036070355.1

4. 1-(5-phosphoribosyl)-5-[(5-phosphoribosylamino)methylideneamino)imidazole-4-carboxamide isomerase (PRMICI), EC 5.3.1.16
   1-(5-Phosphoribosyl)-5-[(5-phosphoribosylamino)methylideneamino]imidazole-4-carboxamide <-> 5-[(5-phospho-1-deoxyribulos-1-ylamino)methylideneamino]-1-(5-phosphoribosyl)imidazole-4-carboxamide  (cytosol)
   Genes: WP_036070350.1

5. Imidazole-glycerol-3-phosphate synthase (IG3PS), EC 4.1.3.-
   L-Glutamine + 5-[(5-phospho-1-deoxyribulos-1-ylamino)methylideneamino]-1-(5-phosphoribosyl)imidazole-4-carboxamide -> 5-Amino-1-(5-Phospho-D-ribosyl)imidazole-4-carboxamide + D-erythro-1-(Imidazol-4-yl)glycerol 3-phosphate + L-Glutamate + H+  (cytosol)
   Genes: WP_036070347.1 or (WP_036070347.1 and WP_036070352.1)

6. Imidazoleglycerol-phosphate dehydratase (IGPDH), EC 4.2.1.19
   D-erythro-1-(Imidazol-4-yl)glycerol 3-phosphate -> H2O + 3-(Imidazol-4-yl)-2-oxopropyl phosphate  (cytosol)
   Genes: WP_036070353.1

7. Phosphoribosylpyrophosphate synthetase (PRPPS), EC 2.7.6.1
   ATP + Alpha-D-Ribose 5-phosphate <-> AMP + H+ + 5-Phospho-alpha-D-ribose 1-diphosphate  (cytosol)
   Genes: WP_036069998.1

8. ATP phosphoribosyltransferase (ATPPRT), EC 2.4.2.17
   ATP + 5-Phospho-alpha-D-ribose 1-diphosphate -> Diphosphate + 1-(5-Phosphoribosyl)-ATP  (cytosol)
   Genes: WP_036070357.1

9. Phosphoribosyl-ATP pyrophosphatase (PRATPP), EC 3.6.1.31
   H2O + 1-(5-Phosphoribosyl)-ATP -> H+ + Diphosphate + 1-(5-Phosphoribosyl)-AMP  (cytosol)
   Genes: WP_077913341.1

Genes: WP_036071699.1, WP_036070357.1, WP_036070355.1, WP_036070362.1, WP_036070347.1, WP_036070352.1, WP_036070353.1, WP_077913341.1, WP_036070350.1, WP_036069998.1